A KEGG organism pathway
Organism: Dickeya lacustris (Prokaryotes > Bacteria > Enterobacteria > Dickeya)
Derived from the reference map by orthology, which does not show that the pathway is active here.

## Reaction sequence 1 (genes listed for only part of it)
Step 1: D-Erythrose 4-phosphate <=> 4-Phospho-D-erythronate. D-Erythrose 4-phosphate + NAD+ + H2O <=> 4-Phospho-D-erythronate + NADH + H+ (R01825, EC 1.2.1.72). Catalysed by D-erythrose 4-phosphate dehydrogenase: epd (O1Q98_14205).
Step 2: 4-Phospho-D-erythronate <=> 2-Oxo-3-hydroxy-4-phosphobutanoate. 4-Phospho-D-erythronate + NAD+ <=> 2-Oxo-3-hydroxy-4-phosphobutanoate + NADH + H+ (R04210, EC 1.1.1.290). Catalysed by erythronate-4-phosphate dehydrogenase: pdxB (O1Q98_05585).
Step 3: 2-Oxo-3-hydroxy-4-phosphobutanoate <=> O-Phospho-4-hydroxy-L-threonine. O-Phospho-4-hydroxy-L-threonine + 2-Oxoglutarate <=> 2-Oxo-3-hydroxy-4-phosphobutanoate + L-Glutamate (R05085, EC 2.6.1.52). Catalysed by phosphoserine aminotransferase: serC (O1Q98_00775).
Step 4: O-Phospho-4-hydroxy-L-threonine => 2-Amino-3-oxo-4-phosphonooxybutyrate. Reaction R05681. No gene is listed for this step.
Step 5: 2-Amino-3-oxo-4-phosphonooxybutyrate => 3-Amino-2-oxopropyl phosphate. Reaction R07406. No gene is listed for this step.
Step 6: 3-Amino-2-oxopropyl phosphate => Pyridoxine phosphate. 3-Amino-2-oxopropyl phosphate + 1-Deoxy-D-xylulose 5-phosphate <=> Pyridoxine phosphate + Orthophosphate + 2 H2O (R05838, EC 2.6.99.2). Catalysed by pyridoxine 5-phosphate synthase: pdxJ (O1Q98_06685).
Step 7: Pyridoxine phosphate => Pyridoxal phosphate. Pyridoxine phosphate + Oxygen <=> Hydrogen peroxide + Pyridoxal phosphate (R00278, EC 1.4.3.5). Catalysed by pyridoxamine 5'-phosphate oxidase: pdxH (O1Q98_03860).

## Further reactions
* O-Phospho-4-hydroxy-L-threonine => 4-Hydroxy-L-threonine. O-Phospho-4-hydroxy-L-threonine + H2O <=> 4-Hydroxy-L-threonine + Orthophosphate (R05086, EC 4.2.3.1). Catalysed by threonine synthase: thrC (O1Q98_14310).
* Pyridoxine <=> Pyridoxal. Pyridoxine + NADP+ <=> Pyridoxal + NADPH + H+ (R01708, EC 1.1.1.65). Catalysed by pyridoxine 4-dehydrogenase: O1Q98_08660.
* Pyridoxal => Pyridoxal phosphate. ATP + Pyridoxal <=> ADP + Pyridoxal phosphate (R00174, EC 2.7.1.35). Catalysed by pyridoxine kinase: pdxY (O1Q98_03850).
* Pyridoxal phosphate => Pyridoxal. Pyridoxal phosphate + H2O <=> Pyridoxal + Orthophosphate (R00173, EC 3.1.3.74). Catalysed by pyridoxal phosphatase: O1Q98_18510; sugar-phosphatase / pyridoxal phosphatase: yigL (O1Q98_13040).
* Pyridoxine <=> Pyridoxal. Pyridoxine + Oxygen <=> Pyridoxal + Hydrogen peroxide (R01711, EC 1.4.3.5). Catalysed by pyridoxamine 5'-phosphate oxidase: pdxH.
* Pyridoxine => Pyridoxine phosphate. ATP + Pyridoxine <=> ADP + Pyridoxine phosphate (R01909, EC 2.7.1.35). Catalysed by pyridoxine kinase: pdxY.
* Pyridoxine phosphate => Pyridoxine. Pyridoxine + Orthophosphate <=> Pyridoxine phosphate + H2O (R01911, EC 3.1.3.74). Catalysed by sugar-phosphatase / pyridoxal phosphatase: yigL.
* Pyridoxamine phosphate => Pyridoxal phosphate. Pyridoxamine phosphate + H2O + Oxygen <=> Pyridoxal phosphate + Ammonia + Hydrogen peroxide (R00277, EC 1.4.3.5). Catalysed by pyridoxamine 5'-phosphate oxidase: pdxH.
* Pyridoxamine <=> Pyridoxal. Pyridoxamine + H2O + Oxygen <=> Pyridoxal + Ammonia + Hydrogen peroxide (R01710, EC 1.4.3.5). Catalysed by pyridoxamine 5'-phosphate oxidase: pdxH.
* Pyridoxamine => Pyridoxamine phosphate. ATP + Pyridoxamine <=> ADP + Pyridoxamine phosphate (R02493, EC 2.7.1.35). Catalysed by pyridoxine kinase: pdxY.

The pathway described above: Vitamin B6 metabolism - Dickeya lacustris
KEGG pathway dlc00750
Class: Metabolism > Metabolism of cofactors and vitamins
